Organism: Alkalibaculum bacchi. Proteins placed by automatic annotation (unreviewed entries).

Member: beta-ketoacyl-[acyl-carrier-protein] synthase III (EC 2.3.1.180); branched-chain beta-ketoacyl-[acyl-carrier-protein] synthase (EC 2.3.1.300). Genes: fabH (DES36_11164, A0A366I3V5)
  malonyl-[ACP] + acetyl-CoA + H(+) = 3-oxobutanoyl-[ACP] + CO2 + CoA [RHEA:12080]
  2-methylpropanoyl-CoA + malonyl-[ACP] + H(+) = 4-methyl-3-oxopentanoyl-[ACP] + CO2 + CoA [RHEA:42268]
  3-methylbutanoyl-CoA + malonyl-[ACP] + H(+) = 5-methyl-3-oxohexanoyl-[ACP] + CO2 + CoA [RHEA:42272]
  (2S)-2-methylbutanoyl-CoA + malonyl-[ACP] + H(+) = (4S)-4-methyl-3-oxohexanoyl-[ACP] + CO2 + CoA [RHEA:42276]
Member: 3-oxoacyl-[acyl-carrier-protein] reductase (EC 1.1.1.100). Genes: DES36_11161 (A0A366I559)
  a (3R)-hydroxyacyl-[ACP] + NADP(+) = a 3-oxoacyl-[ACP] + NADPH + H(+) [RHEA:17397]
Member: trans-2-enoyl-CoA reductase (NAD(+)) (EC 1.3.1.44). Genes: fabV (DES36_11169, A0A366I6M9)
  a 2,3-saturated acyl-CoA + NAD(+) = a (2E)-enoyl-CoA + NADH + H(+) [RHEA:18177]
Member: beta-ketoacyl-[acyl-carrier-protein] synthase I (EC 2.3.1.41); beta-ketoacyl-[acyl-carrier-protein] synthase II (EC 2.3.1.179). Genes: DES36_11160 (A0A366I5P4)
  a fatty acyl-[ACP] + malonyl-[ACP] + H(+) = a 3-oxoacyl-[ACP] + holo-[ACP] + CO2 [RHEA:22836]
  (9Z)-hexadecenoyl-[ACP] + malonyl-[ACP] + H(+) = 3-oxo-(11Z)-octadecenoyl-[ACP] + holo-[ACP] + CO2 [RHEA:55040]
Other members. Genes: acpP (DES36_11163, A0A366I3X6), DES36_11168 (A0A366I4D7), acpP (DES36_10339, A0A366IEE2)

Pathway: fatty acid biosynthesis (lipid metabolism) in Alkalibaculum bacchi.
